RNA degradation - Pseudomonas sessilinigenes
KEGG pathway psep03018
Organism: Pseudomonas sessilinigenes (Prokaryotes > Bacteria > other Gammaproteobacteria > Pseudomonas)
Derived from the reference map by orthology, which does not show that the pathway is active here.
Class: Genetic Information Processing > Folding, sorting and degradation

[Genes]
  C4K39_3762: Adenosine (5')-pentaphospho-(5'')-adenosine pyrophosphohydrolase [K08311; EC 3.6.1.-]
  C4K39_1863: Ribonuclease E [K08300; EC 3.1.26.12]
  C4K39_1055: ATP-dependent RNA helicase RhlB [K03732; EC 5.6.2.7]
  C4K39_1201: Enolase [K01689; EC 4.2.1.11]
  C4K39_0842: Polyribonucleotide nucleotidyltransferase [K00962; EC 2.7.7.8]
  C4K39_3865: ATP-dependent RNA helicase RhlE [K11927; EC 5.6.2.7]
  C4K39_4257: ATP-dependent RNA helicase [K11927; EC 5.6.2.7]
  C4K39_0572: 3'-to-5' exoribonuclease RNase R [K12573; EC 3.1.13.1]
  C4K39_6171: DEAD-box ATP-dependent RNA helicase CshA [K05592; EC 5.6.2.7]
  C4K39_0293: ATP-dependent DNA helicase RecS (RecQ family) [K03654; EC 5.6.2.4]
  C4K39_1646: ATP-dependent DNA helicase RecQ [K03654; EC 5.6.2.4]
  C4K39_3686: Transcription termination factor Rho [K03628]
  C4K39_0820: Chaperone protein DnaK [K04043]
  C4K39_4788: Heat shock protein 60 family chaperone GroEL [K04077; EC 5.6.1.7]
  C4K39_0561: RNA-binding protein Hfq [K03666]
  C4K39_3683: Polyphosphate kinase [K00937; EC 2.7.4.1]
  C4K39_4646: Polyphosphate kinase 2 [K22468; EC 2.7.4.34]
  C4K39_4377: Poly(A) polymerase [K00970; EC 2.7.7.19]
